Brassinosteroid biosynthesis - Salvia miltiorrhiza (redroot sage)
KEGG pathway smil00905
Organism: Salvia miltiorrhiza (redroot sage) (Eukaryotes > Plants > Eudicots > Mint family)
The steps and any description are KEGG's general ones. This genome's genes are matched to them by orthology.
Only part of this genome's gene assignments is listed here.
Class: Metabolism > Metabolism of terpenoids and polyketides

Brassinosteroids are a group of plant steroid hormones that regulate growth and development. More than fifty naturally occurring brassinosteroids have been identified in a wide range of plant species. The most abundant and widely occurring brassinosteroids are C28 steroids, and among them brassinolide (BL) is the most biologically active. Plants have multiple pathways for biosynthesis of BL, which are derived from the steroid biosynthetic pathway. Two pathways from campestanol to castasterone (CS), C6 oxidation and the late-C6 oxidation pathways, operate in many plants. Another branching pathway, the early-C22 oxidation pathway, was demonstrated using a brassinosteroid-deficient mutant of Arabidopsis thaliana. Recently, a new shortcut pathway from campesterol to 6-deoxotyphasterol was demonstrated by a functional analysis of cytochrome P450 monooxygenases responsible for brassinosteroid biosynthesis. Thus, at least four pathways are involved in the biosynthesis of CS, and CS is further metabolized to BL by lactonization of the B ring.

Reactions
- Campesterol => 22alpha-Hydroxy-campesterol. Campesterol + Oxygen + [Reduced NADPH---hemoprotein reductase] <=> 22alpha-Hydroxy-campesterol + [Oxidized NADPH---hemoprotein reductase] + H2O (R07445, EC 1.14.14.178). Catalysed by steroid 22S-hydroxylase: 130989157.
- 22alpha-Hydroxy-campesterol => (22S)-22-Hydroxycampest-4-en-3-one. 22alpha-Hydroxy-campesterol + [Reduced NADPH---hemoprotein reductase] + Oxygen <=> (22S)-22-Hydroxycampest-4-en-3-one + [Oxidized NADPH---hemoprotein reductase] + 2 H2O (R07446, EC 1.14.19.79). Catalysed by 3beta,22alpha-dihydroxysteroid 3-dehydrogenase: 131005712.
- 22alpha-Hydroxy-5alpha-campestan-3-one => 3-Dehydro-6-deoxoteasterone. 22alpha-Hydroxy-5alpha-campestan-3-one + [Reduced NADPH---hemoprotein reductase] + Oxygen <=> 3-Dehydro-6-deoxoteasterone + [Oxidized NADPH---hemoprotein reductase] + H2O (R07791, EC 1.14.14.147). Catalysed by 3-epi-6-deoxocathasterone 23-monooxygenase: 130986714; 3-epi-6-deoxocathasterone 23-monooxygenase: 130991571.
- 5alpha-Campestan-3-one => 22alpha-Hydroxy-5alpha-campestan-3-one. 5alpha-Campestan-3-one + Oxygen + [Reduced NADPH---hemoprotein reductase] <=> 22alpha-Hydroxy-5alpha-campestan-3-one + [Oxidized NADPH---hemoprotein reductase] + H2O (R07453, EC 1.14.14.178). Catalysed by steroid 22S-hydroxylase: 130989157.
- 6-Deoxocathasterone => 6-Deoxoteasterone. 6-Deoxocathasterone + Oxygen <=> 6-Deoxoteasterone + H2O (R07448, EC 1.14.-.-). Catalysed by 3-epi-6-deoxocathasterone 23-monooxygenase: 130986714; 3-epi-6-deoxocathasterone 23-monooxygenase: 130991571.
- Brassinolide <=> 26-Hydroxybrassinolide (R09762, EC 1.14.-.-). Catalysed by PHYB activation tagged suppressor 1: 130992131, 130992343.
- Castasterone <=> 26-Hydroxycastasterone (R09761, EC 1.14.-.-). Catalysed by PHYB activation tagged suppressor 1: 130992131, 130992343.
- 6-Deoxoteasterone <=> 3-Dehydro-6-deoxoteasterone. 6-Deoxoteasterone + [Reduced NADPH---hemoprotein reductase] + Oxygen <=> 3-Dehydro-6-deoxoteasterone + [Oxidized NADPH---hemoprotein reductase] + 2 H2O (R12965, EC 1.14.19.79). Catalysed by 3beta,22alpha-dihydroxysteroid 3-dehydrogenase: 131005712.
- 3-epi-6-Deoxocathasterone => 6-Deoxotyphasterol. 3-epi-6-Deoxocathasterone + [Reduced NADPH---hemoprotein reductase] + Oxygen <=> 6-Deoxotyphasterol + [Oxidized NADPH---hemoprotein reductase] + H2O (R07792, EC 1.14.14.147). Catalysed by 3-epi-6-deoxocathasterone 23-monooxygenase: 130986714; 3-epi-6-deoxocathasterone 23-monooxygenase: 130991571.
- Campestanol => 6-Deoxocathasterone. Campestanol + Oxygen + [Reduced NADPH---hemoprotein reductase] <=> 6-Deoxocathasterone + [Oxidized NADPH---hemoprotein reductase] + H2O (R07454, EC 1.14.14.178). Catalysed by steroid 22S-hydroxylase: 130989157.
- 6-Oxocampestanol => Cathasterone. 6-Oxocampestanol + Oxygen + NADPH <=> Cathasterone + NADP+ + H2O (R07430, EC 1.14.13.-). Catalysed by steroid 22S-hydroxylase: 130989157.
- Cathasterone => Teasterone. Cathasterone + Oxygen + Reduced acceptor <=> Teasterone + H2O + Acceptor (R07431, EC 1.14.-.-). Catalysed by 3-epi-6-deoxocathasterone 23-monooxygenase: 130986714; 3-epi-6-deoxocathasterone 23-monooxygenase: 130991571.
- Campest-4-en-3-one => (22S)-22-Hydroxycampest-4-en-3-one. Campest-4-en-3-one + Oxygen + [Reduced NADPH---hemoprotein reductase] <=> (22S)-22-Hydroxycampest-4-en-3-one + [Oxidized NADPH---hemoprotein reductase] + H2O (R07452, EC 1.14.14.178). Catalysed by steroid 22S-hydroxylase: 130989157.
- (22S)-22-Hydroxycampest-4-en-3-one => (22R,23R)-22,23-Dihydroxy-campest-4-en-3-one. (22S)-22-Hydroxycampest-4-en-3-one + [Reduced NADPH---hemoprotein reductase] + Oxygen <=> (22R,23R)-22,23-Dihydroxy-campest-4-en-3-one + [Oxidized NADPH---hemoprotein reductase] + H2O (R07787, EC 1.14.14.147). Catalysed by 3-epi-6-deoxocathasterone 23-monooxygenase: 130986714; 3-epi-6-deoxocathasterone 23-monooxygenase: 130991571.
- 22alpha-Hydroxy-campesterol => (22R,23R)-22,23-Dihydroxycampesterol. 22alpha-Hydroxy-campesterol + [Reduced NADPH---hemoprotein reductase] + Oxygen <=> (22R,23R)-22,23-Dihydroxycampesterol + [Oxidized NADPH---hemoprotein reductase] + H2O (R07786, EC 1.14.14.147). Catalysed by 3-epi-6-deoxocathasterone 23-monooxygenase: 130986714; 3-epi-6-deoxocathasterone 23-monooxygenase: 130991571.
